Peptidoglycan biosynthesis in Cupriavidus nantongensis
Subsystem of 1796606.3 (emmamglass/ProbioticsAndWomensHealth), a genome-scale metabolic model of Cupriavidus nantongensis. It holds 8 reactions and 14 genes.
The model file names no subsystems; reactions are grouped by the subsystem or pathway that their identifiers have in BiGG, VMH, KEGG or MetaCyc, so a group may be only a fragment of its pathway.
Identifiers like cti:RALTA_A1644 are KEGG genes, often of other species, which seem to stand in for this genome's matching genes.

reaction | equation | compartment | EC | gene rule | PMID
Undecaprenyl-diphosphate phosphohydrolase | Bactoprenyl diphosphate + H2O → Undecaprenylphosphate + Phosphate + 2 H+ | cytosol | 3.6.1.27 | cti:RALTA_A1644 or tmai:FVE67_06405 or sdj:NCTC13534_03031 or psed:DM292_00360 or cti:RALTA_A2349 or ccs:CCNA_03113 | -
Udpmurac(Oyl-L-Ala-D-Gamma-Glu-L-Lys-D-Ala-D-Ala):Undecaprenyl-Phosphate Phospho-N-Acetylmuramoyl-Pentapeptide-Transferase | UDPMurAc(oyl-L-Ala-D-gamma-Glu-L-Lys-D-Ala-D-Ala) + Undecaprenylphosphate ⇌ MurAc(oyl-L-Ala-D-gamma-Glu-L-Lys-D-Ala-D-Ala)-diphospho- undecaprenol + UMP | cytosol | 2.7.8.13 | cti:RALTA_A2732 | -
Udp-N-Acetylmuramoyl-L-Alanyl-Gamma-D-Glutamyl-Meso-2,6-Diaminopimeloyl-D-Alanyl-D-Alanine:Undecaprenyl-Phosphate Phospho-N-Acetylmuramoyl-Pentapeptide-Transferase | Undecaprenylphosphate + UDP-N-acetylmuramoyl-L-alanyl-D-glutamyl-6-carboxy-L-lysyl-D-alanyl- D-alanine ⇌ Undecaprenyl-diphospho-N-acetylmuramoyl-L-alanyl-D-glutamyl-meso-2-6-diaminopimeloyl-D-alanyl-D-alanine + UMP | cytosol | 2.7.8.13 | cti:RALTA_A2732 | -
Udp-N-Acetyl-D-Glucosamine:Undecaprenyl-Diphospho-N-Acetylmuramoyl-L-Alanyl-Gamma-D-Glutamyl-Meso-2,6-Diaminopimeloyl-D-Alanyl-D-Alanine 4-Beta-N-Acetylglucosaminlytransferase | Undecaprenyl-diphospho-N-acetylmuramoyl-L-alanyl-D-glutamyl-meso-2-6-diaminopimeloyl-D-alanyl-D-alanine + UDP-N-acetylglucosamine ⇌ Undecaprenyl-diphospho-N-acetylmuramoyl--N-acetylglucosamine-L-ala-D-glu-meso-2-6-diaminopimeloyl-D-ala-D-ala + UDP | cytosol | 2.4.1.227 | lxy:O159_16300 or cuh:BJN34_17540 | -
Udp-N-Acetyl-D-Glucosamine:N-Acetyl-Alpha-D-Muramyl(Oyl-L-Ala-Gamma-D-Glu-L-Lys-D-Ala-D-Ala)-Diphosphoundecaprenol 4-Beta-N-Acetylglucosaminlytransferase | UDP-N-acetylglucosamine + MurAc(oyl-L-Ala-D-gamma-Glu-L-Lys-D-Ala-D-Ala)-diphospho- undecaprenol ⇌ Undecaprenyl-diphospho-N-acetylmuramoyl-(N-acetylglucosamine)-L-alanyl-gamma-D-glutamyl-L-lysyl-D-alanyl-D-alanine + UDP | cytosol | 2.4.1.227 | lxy:O159_16300 or cuh:BJN34_17540 | -
Udp-N-Acetylmuramoyl-L-Alanyl-D-Glutamyl-L-Lysine:Alanyl-D-Alanine Ligase (Adp-Forming) | UDP-N-acetylmuramoyl-L-alanyl-D-glutamyl-L-lysine + ATP + Ala-Ala ⇌ UDP-N-acetylmuramoyl-L-alanyl-D-glutamyl-L-lysyl-D-alanyl-D-alanine + ADP + Phosphate + H+ | cytosol | 6.3.2.10 | dsf:UWK_01734 or halk:CUU95_12670 or net:Neut_0908 or hmo:HM1_1592 or cti:RALTA_A2733 | -
UDP-N-acetylmuramoyl-L-alanyl-D-glutamate:L-lysine ligase | ATP + L-Lysine + UDP-N-acetylmuramoyl-L-alanyl-D-glutamate → UDP-N-acetylmuramoyl-L-alanyl-gamma-D-glutamyl-L-lysine + ADP + Phosphate + H+ | cytosol | 6.3.2.7 | - | -
UDP-N-acetylmuramoyl-L-alanyl-D-glutamyl-L-lysine:alanyl-D-alanine | ATP + Ala-Ala + UDP-N-acetylmuramoyl-L-alanyl-gamma-D-glutamyl-L-lysine → UDPMurAc(oyl-L-Ala-D-gamma-Glu-L-Lys-D-Ala-D-Ala) + ADP + Phosphate + H+ | cytosol | 6.3.2.10 | - | -